MapMan bin: Cell cycle organisation > germline development > central cell fertilization > regulatory factor (GLAUCE)
Species: Beta vulgaris
Database: MapMan bin assignment (PLAZA 5.0)
Identifier: 13.7.3.1
Parent bin: Cell cycle organisation > germline development > central cell fertilization

Genes assigned to this bin (1):
- EL10Ac4g10024
